Pentose phosphate pathway in Prosthecodimorpha hirschii

Class: Carbohydrate degradation. Proteins placed by automatic annotation (unreviewed entries).

Sub-pathway: D-ribose 5-phosphate from D-ribulose 5-phosphate (non-oxidative stage)
Step 1 of 1: ribose-5-phosphate isomerase (EC 5.3.1.6). Genes: rpiA (ABB55_24810, A0A0P6VVP3)
  aldehydo-D-ribose 5-phosphate = D-ribulose 5-phosphate [RHEA:14657]

Sub-pathway: D-glyceraldehyde 3-phosphate and beta-D-fructose 6-phosphate from D-ribose 5-phosphate and D-xylulose 5-phosphate (non-oxidative stage)
Step 2 of 3: transaldolase (EC 2.2.1.2). Genes: tal (ABB55_08355, A0A0P6VP94)
  D-sedoheptulose 7-phosphate + D-glyceraldehyde 3-phosphate = D-erythrose 4-phosphate + beta-D-fructose 6-phosphate [RHEA:17053]

Sub-pathway: D-ribulose 5-phosphate from D-glucose 6-phosphate (oxidative stage)
Step 1 of 3: glucose-6-phosphate dehydrogenase (NADP(+)) (EC 1.1.1.49); glucose-6-phosphate dehydrogenase [NAD(P)(+)] (EC 1.1.1.363). Genes: zwf (ABB55_17825, A0A0P6W3S1)
  D-glucose 6-phosphate + NADP(+) = 6-phospho-D-glucono-1,5-lactone + NADPH + H(+) [RHEA:15841]
